Organism: Rhizopus arrhizus. Proteins placed by automatic annotation (unreviewed entries).

Sub-pathway: (S)-lactate from pyruvate
Step 1 of 1: L-lactate dehydrogenase (EC 1.1.1.27). Genes: ldhB (A4PF61), ldh B (Q68BN4), ldh B (G6F51_003318, Q68BP2), ldh A (Q68BS2)
  (S)-lactate + NAD(+) = pyruvate + NADH + H(+) [RHEA:23444]

Pathway: pyruvate fermentation to lactate (fermentation) in Rhizopus arrhizus.
